Coenzyme F0 biosynthesis in Microbacterium lemovicicum

Class: Cofactor biosynthesis. Proteins placed by automatic annotation (unreviewed entries).

Member: 7,8-didemethyl-8-hydroxy-5-deazariboflavin synthase (EC 4.3.1.32). Genes: fbiC (CVS47_03051, A0A3S9WEC6)
  5-amino-5-(4-hydroxybenzyl)-6-(D-ribitylimino)-5,6-dihydrouracil + S-adenosyl-L-methionine = 7,8-didemethyl-8-hydroxy-5-deazariboflavin + 5'-deoxyadenosine + L-methionine + NH4(+) + H(+) [RHEA:55204]
